MapMan bin: Coenzyme metabolism > prenylquinone biosynthesis > ubiquinone biosynthesis > C-methyltransferase (COQ5)
Species: Sorghum bicolor
Database: MapMan bin assignment (PLAZA 5.0)
Identifier: 7.8.3.3
Parent bin: Coenzyme metabolism > prenylquinone biosynthesis > ubiquinone biosynthesis

Genes assigned to this bin (2):
- LOC8081356 (2-methoxy-6-polyprenyl-1,4-benzoquinol methylase, mitochondrial)
- Sobic.003G445700
